Organism: Adhaeribacter swui. Proteins placed by automatic annotation (unreviewed entries).

Sub-pathway: L-leucine from 3-methyl-2-oxobutanoate
Step 2 of 4: 3-isopropylmalate dehydratase (EC 4.2.1.33). Genes: leuC (HUW51_07120, A0A7G7G5S3), leuD (HUW51_07125, A0A7G7G5S4)
  (2R,3S)-3-isopropylmalate = (2S)-2-isopropylmalate [RHEA:32287]
Step 3 of 4: 3-isopropylmalate dehydrogenase (EC 1.1.1.85). Genes: leuB (HUW51_07165, A0A7G7G5T1)
  (2R,3S)-3-isopropylmalate + NAD(+) = 4-methyl-2-oxopentanoate + CO2 + NADH [RHEA:32271]
Step 4 of 4: branched-chain-amino-acid transaminase (EC 2.6.1.42). Genes: HUW51_13505 (A0A7G7G954)
  L-valine + 2-oxoglutarate = 3-methyl-2-oxobutanoate + L-glutamate [RHEA:24813]
  L-isoleucine + 2-oxoglutarate = (S)-3-methyl-2-oxopentanoate + L-glutamate [RHEA:24801]
  L-leucine + 2-oxoglutarate = 4-methyl-2-oxopentanoate + L-glutamate [RHEA:18321]

Pathway: L-leucine biosynthesis (amino-acid biosynthesis) in Adhaeribacter swui.
